Pathway: Protein export - Ipomoea triloba (trilobed morning glory)
KEGG pathway itr03060
Organism: Ipomoea triloba (trilobed morning glory) (Eukaryotes > Plants > Eudicots > Morning-glory family)
Projected from a reference pathway through KEGG orthologs, so not all of it need apply to this organism.
Class: Genetic Information Processing > Folding, sorting and degradation

[Genes]
- 116004722: inner membrane protein PPF-1, chloroplastic [K03217]
- 116026570: mitochondrial inner membrane protein OXA1-like [K03217]
- 115998374: mitochondrial inner membrane protein OXA1-like [K03217]
- 116027457: ALBINO3-like protein 1, chloroplastic [K03217]
- 115997750: protein translocase subunit SECA2, chloroplastic [K03070; EC 7.4.2.8]
- 116015657: protein translocase subunit SecA, chloroplastic [K03070; EC 7.4.2.8]
- 116004646: signal recognition particle 54 kDa protein 2-like [K03106; EC 3.6.5.4]
- 115997401: signal recognition particle 54 kDa protein 2 [K03106; EC 3.6.5.4]
- 116001605: signal recognition particle 54 kDa protein, chloroplastic-like [K03106; EC 3.6.5.4]
- 116030114: signal recognition particle 54 kDa protein, chloroplastic-like isoform X1 [K03106; EC 3.6.5.4]
- 116029456: cell division protein FtsY homolog, chloroplastic isoform X1 [K03110]
- 116002937: preprotein translocase subunit SCY1, chloroplastic isoform X1 [K10956]
- 116032496: protein transport protein Sec61 subunit alpha-like [K10956]
- 116032715: protein transport protein Sec61 subunit alpha-like [K10956]
- 116033169: protein transport protein Sec61 subunit alpha-like [K10956]
- 116025911: protein transport protein Sec61 subunit alpha-like [K10956]
- 116025077: protein transport protein Sec61 subunit beta [K09481]
- 115997121: protein transport protein Sec61 subunit beta-like [K09481]
- 116015168: protein transport protein Sec61 subunit beta-like [K09481]
- 116003574: translocation protein SEC62-like [K12275]
- 116024669: uncharacterized protein LOC116024669 [K12275]
- 116019995: dnaJ protein ERDJ2A-like [K09540]
- 116000855: dnaJ protein ERDJ2A [K09540]
- 116022054: luminal-binding protein 5 [K09490; EC 5.6.1.10]
- 115997941: luminal-binding protein 4 [K09490; EC 5.6.1.10]
- 115999034: luminal-binding protein [K09490; EC 5.6.1.10]
- 116004226: signal recognition particle 9 kDa protein-like [K03109]
- 116025857: signal recognition particle 9 kDa protein-like [K03109]
- 116024678: signal recognition particle 14 kDa protein [K03104]
- 116025518: signal recognition particle subunit SRP72-like [K03108]
- 116033489: signal recognition particle subunit SRP68 [K03107]
- 116026256: signal recognition particle subunit SRP68-like [K03107]
- 115999745: signal recognition particle 19 kDa protein [K03105]
- 116009905: signal recognition particle receptor subunit alpha-like [K13431]
- 116009962: signal recognition particle receptor subunit alpha-like [K13431]
- 115998239: signal recognition particle receptor subunit beta-like [K12272]
- 115999998: signal recognition particle receptor subunit beta-like [K12272]
- 116030380: ATPase ARSA2-like [K01551; EC 7.3.2.7, 7.3.-.-]
- 116003794: ATPase ARSA1-like [K01551; EC 7.3.2.7, 7.3.-.-]
- 115995612: ATPase ARSA1-like [K01551; EC 7.3.2.7, 7.3.-.-]
- 115996196: ATPase ARSA2-like [K01551; EC 7.3.2.7, 7.3.-.-]
- 116031000: Golgi to ER traffic protein 4 homolog [K23387]
- 116012347: uncharacterized protein LOC116012347 [K22384]
- 115997910: uncharacterized protein LOC115997910 [K22384]
- 116028288: uncharacterized protein LOC116028288 [K22384]
- 116011992: transmembrane protein 208-like [K27164]
- 116001902: sec-independent protein translocase protein TATA, chloroplastic-like [K03116]
- 116005598: sec-independent protein translocase protein TATA, chloroplastic-like [K03116]
- 115998628: sec-independent protein translocase protein TATA, chloroplastic-like [K03116]
- 116005214: sec-independent protein translocase protein TATC, chloroplastic [K03118]
- 116017736: probable thylakoidal processing peptidase 2, chloroplastic [K03100; EC 3.4.21.89]
- 116022288: probable thylakoidal processing peptidase 2, chloroplastic [K03100; EC 3.4.21.89]
- 116013970: chloroplast processing peptidase isoform X1 [K03100; EC 3.4.21.89]
- 116024795: probable signal peptidase complex subunit 1 [K12946; EC 3.4.-.-]
- 116019019: probable signal peptidase complex subunit 2 [K12947; EC 3.4.-.-]
- 116012448: probable signal peptidase complex subunit 2 [K12947; EC 3.4.-.-]
- 116000923: signal peptidase complex subunit 3B [K12948; EC 3.4.-.-]
- 116033214: signal peptidase complex catalytic subunit SEC11C [K13280; EC 3.4.21.89]
- 115998597: signal peptidase complex catalytic subunit SEC11A-like [K13280; EC 3.4.21.89]
- 116017120: mitochondrial inner membrane protease subunit 1 [K09647; EC 3.4.21.-]
- 116032158: mitochondrial inner membrane protease subunit 1-like [K09647; EC 3.4.21.-]
- 115998458: mitochondrial inner membrane protease subunit 2 [K09648; EC 3.4.21.-]
